A KEGG organism pathway
Organism: Agrobacterium radiobacter (Prokaryotes > Bacteria > Alphaproteobacteria > Agrobacterium)
Genes are placed on KEGG's reference pathway by orthology. The organism may not use every step.
Only part of this genome's gene assignments is listed here.

Reactions
dTDP-glucose => dTDP-4-oxo-6-deoxy-D-glucose. dTDP-glucose <=> dTDP-4-oxo-6-deoxy-D-glucose + H2O (R06513, EC 4.2.1.46). Catalysed by dTDP-glucose 4,6-dehydratase: rfbB (ACN9MK_14965).

The pathway described above: Acarbose and validamycin biosynthesis - Agrobacterium radiobacter
KEGG pathway arai00525
Class: Metabolism > Biosynthesis of other secondary metabolites
